Clusters of the STRING functional association network
Organism: Jaminaea rosea

Mixed, incl. Thiamine metabolism, and Methylguanosine-cap decapping: BDZ90DRAFT_247400, BDZ90DRAFT_244517, BDZ90DRAFT_234046, BDZ90DRAFT_233576, BDZ90DRAFT_262366, BDZ90DRAFT_233586, BDZ90DRAFT_234972, BDZ90DRAFT_254142, BDZ90DRAFT_232068, BDZ90DRAFT_210966, BDZ90DRAFT_232598, BDZ90DRAFT_280117, BDZ90DRAFT_227549, BDZ90DRAFT_205446, BDZ90DRAFT_152917, BDZ90DRAFT_150110, LSM1, BDZ90DRAFT_211198, BDZ90DRAFT_279036, BDZ90DRAFT_105031, BDZ90DRAFT_231171, BDZ90DRAFT_230431, BDZ90DRAFT_232042, BDZ90DRAFT_264325, BDZ90DRAFT_231177, BDZ90DRAFT_209408, BDZ90DRAFT_213714, BDZ90DRAFT_229344, BDZ90DRAFT_230177, BDZ90DRAFT_216346, BDZ90DRAFT_276690, BDZ90DRAFT_277673, BDZ90DRAFT_208613, BDZ90DRAFT_230146, BDZ90DRAFT_2492, BDZ90DRAFT_229509, BDZ90DRAFT_229623, BDZ90DRAFT_229987, BDZ90DRAFT_229690
Mixed, incl. Methylguanosine-cap decapping, and NUDIX hydrolase domain: BDZ90DRAFT_247400, BDZ90DRAFT_234046, BDZ90DRAFT_262366, BDZ90DRAFT_233586, BDZ90DRAFT_210966, BDZ90DRAFT_232598, BDZ90DRAFT_152917, BDZ90DRAFT_150110, LSM1, BDZ90DRAFT_211198, BDZ90DRAFT_279036, BDZ90DRAFT_105031, BDZ90DRAFT_231171, BDZ90DRAFT_230431, BDZ90DRAFT_213714, BDZ90DRAFT_216346, BDZ90DRAFT_277673, BDZ90DRAFT_230146, BDZ90DRAFT_2492, BDZ90DRAFT_229623, BDZ90DRAFT_229690
Mixed, incl. Methylguanosine-cap decapping, and Coenzyme A pyrophosphatase: BDZ90DRAFT_247400, BDZ90DRAFT_262366, BDZ90DRAFT_233586, BDZ90DRAFT_232598, BDZ90DRAFT_152917, BDZ90DRAFT_150110, LSM1, BDZ90DRAFT_211198, BDZ90DRAFT_279036, BDZ90DRAFT_105031, BDZ90DRAFT_213714, BDZ90DRAFT_216346, BDZ90DRAFT_277673, BDZ90DRAFT_230146, BDZ90DRAFT_2492, BDZ90DRAFT_229690
Methylguanosine-cap decapping, and Stress granule assembly: BDZ90DRAFT_262366, BDZ90DRAFT_233586, BDZ90DRAFT_232598, BDZ90DRAFT_150110, LSM1, BDZ90DRAFT_211198, BDZ90DRAFT_279036, BDZ90DRAFT_216346, BDZ90DRAFT_277673, BDZ90DRAFT_2492
Deadenylation-independent decapping of nuclear-transcribed mRNA, and Stress granule assembly: BDZ90DRAFT_262366, BDZ90DRAFT_211198, BDZ90DRAFT_279036, BDZ90DRAFT_216346, BDZ90DRAFT_2492
Thiamine metabolism, and Saponin metabolic process: BDZ90DRAFT_244517, BDZ90DRAFT_233576, BDZ90DRAFT_234972, BDZ90DRAFT_254142, BDZ90DRAFT_232068, BDZ90DRAFT_280117, BDZ90DRAFT_227549, BDZ90DRAFT_205446, BDZ90DRAFT_232042, BDZ90DRAFT_264325, BDZ90DRAFT_231177, BDZ90DRAFT_209408, BDZ90DRAFT_229344, BDZ90DRAFT_230177, BDZ90DRAFT_276690, BDZ90DRAFT_208613, BDZ90DRAFT_229509, BDZ90DRAFT_229987
Thiamine metabolism: BDZ90DRAFT_233576, BDZ90DRAFT_234972, BDZ90DRAFT_254142, BDZ90DRAFT_232068, BDZ90DRAFT_280117, BDZ90DRAFT_232042, BDZ90DRAFT_231177, BDZ90DRAFT_209408, BDZ90DRAFT_229344, BDZ90DRAFT_276690, BDZ90DRAFT_229509, BDZ90DRAFT_229987
Thiamine metabolic process, and Acid phosphatase activity: BDZ90DRAFT_234972, BDZ90DRAFT_232068, BDZ90DRAFT_232042, BDZ90DRAFT_231177, BDZ90DRAFT_209408, BDZ90DRAFT_276690, BDZ90DRAFT_229509
Mixed, incl. Establishment or maintenance of actin cytoskeleton polarity, and Signaling by Hippo: BDZ90DRAFT_253728, BDZ90DRAFT_227578, BDZ90DRAFT_259956, BDZ90DRAFT_225274, BDZ90DRAFT_208360, BDZ90DRAFT_230152
Vitamin B6 metabolism, and Divergent CRAL/TRIO domain: BDZ90DRAFT_93944, BDZ90DRAFT_208667, BDZ90DRAFT_260476, BDZ90DRAFT_280833, BDZ90DRAFT_205488, BDZ90DRAFT_231934, BDZ90DRAFT_230796, BDZ90DRAFT_231551, BDZ90DRAFT_230664, BDZ90DRAFT_257620
Aldehyde biosynthetic process: BDZ90DRAFT_208667, BDZ90DRAFT_205488, BDZ90DRAFT_231551, BDZ90DRAFT_230664, BDZ90DRAFT_257620
Mixed, incl. Serine family amino acid metabolic process, and FAD dependent oxidoreductase: BDZ90DRAFT_234872, BDZ90DRAFT_234587, BDZ90DRAFT_233960, BDZ90DRAFT_233775, BDZ90DRAFT_233788, BDZ90DRAFT_208912, BDZ90DRAFT_233684, BDZ90DRAFT_233075, BDZ90DRAFT_72867, BDZ90DRAFT_190241, BDZ90DRAFT_260978, BDZ90DRAFT_232871, BDZ90DRAFT_256147, BDZ90DRAFT_253289, BDZ90DRAFT_223719, BDZ90DRAFT_219934, BDZ90DRAFT_279439, BDZ90DRAFT_232462, BDZ90DRAFT_232245, BDZ90DRAFT_231747, BDZ90DRAFT_231783, BDZ90DRAFT_250910, BDZ90DRAFT_238981, BDZ90DRAFT_279479, BDZ90DRAFT_232371, BDZ90DRAFT_253356, BDZ90DRAFT_252495, BDZ90DRAFT_230926, BDZ90DRAFT_278370, BDZ90DRAFT_236978, BDZ90DRAFT_218088, BDZ90DRAFT_229236, BDZ90DRAFT_7054, BDZ90DRAFT_231218, BDZ90DRAFT_229282, BDZ90DRAFT_225275, BDZ90DRAFT_229445, BDZ90DRAFT_216165, BDZ90DRAFT_230610, BDZ90DRAFT_30188, BDZ90DRAFT_18589, BDZ90DRAFT_250480, BDZ90DRAFT_277254, BDZ90DRAFT_257330, BDZ90DRAFT_229417, BDZ90DRAFT_215529, BDZ90DRAFT_229037, BDZ90DRAFT_211410
Sulfur amino acid metabolic process, and Serine/threonine dehydratase, pyridoxal-phosphate-binding site: BDZ90DRAFT_234872, BDZ90DRAFT_233960, BDZ90DRAFT_233788, BDZ90DRAFT_208912, BDZ90DRAFT_233684, BDZ90DRAFT_233075, BDZ90DRAFT_72867, BDZ90DRAFT_256147, BDZ90DRAFT_223719, BDZ90DRAFT_279439, BDZ90DRAFT_232462, BDZ90DRAFT_232245, BDZ90DRAFT_231783, BDZ90DRAFT_250910, BDZ90DRAFT_279479, BDZ90DRAFT_252495, BDZ90DRAFT_230926, BDZ90DRAFT_278370, BDZ90DRAFT_7054, BDZ90DRAFT_225275, BDZ90DRAFT_216165, BDZ90DRAFT_230610, BDZ90DRAFT_277254, BDZ90DRAFT_257330, BDZ90DRAFT_211410
Sulfur amino acid metabolic process, and Amino acid kinase activity: BDZ90DRAFT_234872, BDZ90DRAFT_233960, BDZ90DRAFT_233788, BDZ90DRAFT_208912, BDZ90DRAFT_233684, BDZ90DRAFT_233075, BDZ90DRAFT_72867, BDZ90DRAFT_256147, BDZ90DRAFT_223719, BDZ90DRAFT_232245, BDZ90DRAFT_231783, BDZ90DRAFT_250910, BDZ90DRAFT_279479, BDZ90DRAFT_230926, BDZ90DRAFT_278370, BDZ90DRAFT_7054, BDZ90DRAFT_216165, BDZ90DRAFT_230610, BDZ90DRAFT_277254, BDZ90DRAFT_257330
Sulfur amino acid metabolic process: BDZ90DRAFT_233960, BDZ90DRAFT_233788, BDZ90DRAFT_208912, BDZ90DRAFT_233684, BDZ90DRAFT_233075, BDZ90DRAFT_256147, BDZ90DRAFT_223719, BDZ90DRAFT_231783, BDZ90DRAFT_230926, BDZ90DRAFT_7054, BDZ90DRAFT_230610, BDZ90DRAFT_277254
Cysteine formation from homocysteine, and Cysteine synthase/cystathionine beta-synthase, pyridoxal-phosphate attachment site: BDZ90DRAFT_233960, BDZ90DRAFT_208912, BDZ90DRAFT_233075, BDZ90DRAFT_223719, BDZ90DRAFT_231783
Threonine biosynthetic process: BDZ90DRAFT_234872, BDZ90DRAFT_232245, BDZ90DRAFT_279479, BDZ90DRAFT_278370, BDZ90DRAFT_216165
L-serine ammonia-lyase activity, and Homoserine/serine acetyltransferase MetX-like: BDZ90DRAFT_279439, BDZ90DRAFT_232462, BDZ90DRAFT_252495, BDZ90DRAFT_225275, BDZ90DRAFT_211410
Mixed, incl. FAD dependent oxidoreductase, and Glycine metabolic process: BDZ90DRAFT_234587, BDZ90DRAFT_190241, BDZ90DRAFT_260978, BDZ90DRAFT_232871, BDZ90DRAFT_253289, BDZ90DRAFT_219934, BDZ90DRAFT_231747, BDZ90DRAFT_232371, BDZ90DRAFT_253356, BDZ90DRAFT_236978, BDZ90DRAFT_218088, BDZ90DRAFT_229236, BDZ90DRAFT_231218, BDZ90DRAFT_229282, BDZ90DRAFT_229445, BDZ90DRAFT_30188, BDZ90DRAFT_250480, BDZ90DRAFT_229417, BDZ90DRAFT_215529
FAD dependent oxidoreductase, and Glycine catabolic process: BDZ90DRAFT_190241, BDZ90DRAFT_253289, BDZ90DRAFT_232371, BDZ90DRAFT_253356, BDZ90DRAFT_218088, BDZ90DRAFT_229236, BDZ90DRAFT_231218, BDZ90DRAFT_229282, BDZ90DRAFT_229445, BDZ90DRAFT_30188, BDZ90DRAFT_250480, BDZ90DRAFT_229417, BDZ90DRAFT_215529
Glycine catabolic process, and Glycine biosynthetic process: BDZ90DRAFT_232371, BDZ90DRAFT_253356, BDZ90DRAFT_250480, BDZ90DRAFT_229417, BDZ90DRAFT_215529
D-amino-acid oxidase, and MTOX family: BDZ90DRAFT_190241, BDZ90DRAFT_218088, BDZ90DRAFT_229282, BDZ90DRAFT_229445, BDZ90DRAFT_30188
Glutamine family amino acid metabolic process, and Glutathione synthesis and recycling: BDZ90DRAFT_255981, BDZ90DRAFT_223225, BDZ90DRAFT_72866, BDZ90DRAFT_242288, BDZ90DRAFT_233593, BDZ90DRAFT_233962, BDZ90DRAFT_223212, BDZ90DRAFT_233142, BDZ90DRAFT_61424, BDZ90DRAFT_255160, BDZ90DRAFT_253616, BDZ90DRAFT_246981, BDZ90DRAFT_243174, BDZ90DRAFT_232320, BDZ90DRAFT_234385, BDZ90DRAFT_232379, BDZ90DRAFT_232475, BDZ90DRAFT_267058, BDZ90DRAFT_219505, BDZ90DRAFT_220353, BDZ90DRAFT_231457, BDZ90DRAFT_278862, BDZ90DRAFT_279044, BDZ90DRAFT_214137, BDZ90DRAFT_217978, BDZ90DRAFT_230168, BDZ90DRAFT_231534, BDZ90DRAFT_231952, BDZ90DRAFT_245374, BDZ90DRAFT_229017, BDZ90DRAFT_153234, BDZ90DRAFT_251347, BDZ90DRAFT_231712, BDZ90DRAFT_229000, BDZ90DRAFT_229355, BDZ90DRAFT_16653, BDZ90DRAFT_230434, BDZ90DRAFT_215331, BDZ90DRAFT_230612, BDZ90DRAFT_273205, BDZ90DRAFT_216629, BDZ90DRAFT_216068, BDZ90DRAFT_230056, BDZ90DRAFT_34855
Glutamine family amino acid metabolic process, and Peptidase M20A: BDZ90DRAFT_255981, BDZ90DRAFT_223225, BDZ90DRAFT_72866, BDZ90DRAFT_242288, BDZ90DRAFT_233593, BDZ90DRAFT_223212, BDZ90DRAFT_233142, BDZ90DRAFT_61424, BDZ90DRAFT_255160, BDZ90DRAFT_253616, BDZ90DRAFT_232320, BDZ90DRAFT_232475, BDZ90DRAFT_219505, BDZ90DRAFT_231457, BDZ90DRAFT_279044, BDZ90DRAFT_217978, BDZ90DRAFT_230168, BDZ90DRAFT_231534, BDZ90DRAFT_231952, BDZ90DRAFT_245374, BDZ90DRAFT_229017, BDZ90DRAFT_153234, BDZ90DRAFT_251347, BDZ90DRAFT_229000, BDZ90DRAFT_16653, BDZ90DRAFT_230434, BDZ90DRAFT_215331, BDZ90DRAFT_273205, BDZ90DRAFT_216629, BDZ90DRAFT_216068, BDZ90DRAFT_230056, BDZ90DRAFT_34855
Glutamate metabolic process, and Glutamate and glutamine metabolism: BDZ90DRAFT_255981, BDZ90DRAFT_72866, BDZ90DRAFT_223212, BDZ90DRAFT_231457, BDZ90DRAFT_279044, BDZ90DRAFT_217978, BDZ90DRAFT_230168, BDZ90DRAFT_231534, BDZ90DRAFT_231952, BDZ90DRAFT_153234, BDZ90DRAFT_251347, BDZ90DRAFT_229000, BDZ90DRAFT_16653, BDZ90DRAFT_230434, BDZ90DRAFT_215331, BDZ90DRAFT_216068, BDZ90DRAFT_230056
Proline metabolic process, and Oxidoreductase activity, acting on the CH-NH2 group of donors, NAD or NADP as acceptor: BDZ90DRAFT_255981, BDZ90DRAFT_72866, BDZ90DRAFT_223212, BDZ90DRAFT_231457, BDZ90DRAFT_279044, BDZ90DRAFT_217978, BDZ90DRAFT_230168, BDZ90DRAFT_231534, BDZ90DRAFT_231952, BDZ90DRAFT_16653, BDZ90DRAFT_216068, BDZ90DRAFT_230056
Mixed, incl. Oxidoreductase activity, acting on the CH-NH2 group of donors, NAD or NADP as acceptor, and Acid-ammonia (or amide) ligase activity: BDZ90DRAFT_72866, BDZ90DRAFT_279044, BDZ90DRAFT_217978, BDZ90DRAFT_230168, BDZ90DRAFT_231534, BDZ90DRAFT_216068, BDZ90DRAFT_230056
Proline metabolic process: BDZ90DRAFT_255981, BDZ90DRAFT_223212, BDZ90DRAFT_231457, BDZ90DRAFT_231952, BDZ90DRAFT_16653
Degradation of GABA, and Aldehyde dehydrogenase, cysteine active site: BDZ90DRAFT_153234, BDZ90DRAFT_251347, BDZ90DRAFT_229000, BDZ90DRAFT_230434, BDZ90DRAFT_215331
Arginine metabolic process: BDZ90DRAFT_242288, BDZ90DRAFT_233593, BDZ90DRAFT_233142, BDZ90DRAFT_61424, BDZ90DRAFT_253616, BDZ90DRAFT_232320, BDZ90DRAFT_232475, BDZ90DRAFT_245374, BDZ90DRAFT_229017, BDZ90DRAFT_273205
Arginine biosynthetic process: BDZ90DRAFT_233593, BDZ90DRAFT_233142, BDZ90DRAFT_61424, BDZ90DRAFT_232320, BDZ90DRAFT_273205
Glutathione synthesis and recycling, and Peptidase family M1 domain: BDZ90DRAFT_233962, BDZ90DRAFT_246981, BDZ90DRAFT_243174, BDZ90DRAFT_234385, BDZ90DRAFT_232379, BDZ90DRAFT_267058, BDZ90DRAFT_220353, BDZ90DRAFT_278862, BDZ90DRAFT_214137, BDZ90DRAFT_231712, BDZ90DRAFT_229355, BDZ90DRAFT_230612
Glutathione synthesis and recycling: BDZ90DRAFT_233962, BDZ90DRAFT_246981, BDZ90DRAFT_243174, BDZ90DRAFT_267058, BDZ90DRAFT_278862, BDZ90DRAFT_230612
Aromatic amino acid family metabolic process, and Histidine metabolic process: BDZ90DRAFT_281539, BDZ90DRAFT_233831, BDZ90DRAFT_276289, BDZ90DRAFT_234108, BDZ90DRAFT_280635, BDZ90DRAFT_221183, BDZ90DRAFT_232895, BNA1, BDZ90DRAFT_234328, BDZ90DRAFT_221334, BDZ90DRAFT_261342, BDZ90DRAFT_231897, BDZ90DRAFT_232913, BNA5, BDZ90DRAFT_218487, BDZ90DRAFT_245761, BDZ90DRAFT_231814, BDZ90DRAFT_231022, BDZ90DRAFT_250423, BDZ90DRAFT_231082, BDZ90DRAFT_231086, BDZ90DRAFT_250361, BDZ90DRAFT_230184, BDZ90DRAFT_258509, BDZ90DRAFT_258439, BDZ90DRAFT_215549, BDZ90DRAFT_230632, BNA4, BDZ90DRAFT_269242, BDZ90DRAFT_25123, BDZ90DRAFT_273439, BDZ90DRAFT_225504, BDZ90DRAFT_216427, BDZ90DRAFT_229330, BDZ90DRAFT_229415, BDZ90DRAFT_230364, BDZ90DRAFT_235972, BDZ90DRAFT_215410
Aromatic amino acid family metabolic process, and Histidine metabolic process: BDZ90DRAFT_281539, BDZ90DRAFT_233831, BDZ90DRAFT_276289, BDZ90DRAFT_234108, BDZ90DRAFT_232895, BNA1, BDZ90DRAFT_221334, BDZ90DRAFT_261342, BDZ90DRAFT_231897, BDZ90DRAFT_232913, BNA5, BDZ90DRAFT_218487, BDZ90DRAFT_245761, BDZ90DRAFT_231814, BDZ90DRAFT_231022, BDZ90DRAFT_250423, BDZ90DRAFT_231082, BDZ90DRAFT_231086, BDZ90DRAFT_250361, BDZ90DRAFT_230184, BDZ90DRAFT_258509, BDZ90DRAFT_258439, BDZ90DRAFT_215549, BDZ90DRAFT_230632, BNA4, BDZ90DRAFT_269242, BDZ90DRAFT_273439, BDZ90DRAFT_229330, BDZ90DRAFT_229415, BDZ90DRAFT_230364, BDZ90DRAFT_235972, BDZ90DRAFT_215410
Aromatic amino acid family biosynthetic process, and Histidine metabolic process: BDZ90DRAFT_281539, BDZ90DRAFT_233831, BDZ90DRAFT_276289, BDZ90DRAFT_234108, BDZ90DRAFT_261342, BDZ90DRAFT_231897, BDZ90DRAFT_232913, BDZ90DRAFT_218487, BDZ90DRAFT_245761, BDZ90DRAFT_231814, BDZ90DRAFT_250423, BDZ90DRAFT_231082, BDZ90DRAFT_231086, BDZ90DRAFT_250361, BDZ90DRAFT_230184, BDZ90DRAFT_258509, BDZ90DRAFT_258439, BDZ90DRAFT_215549, BDZ90DRAFT_230632, BDZ90DRAFT_269242, BDZ90DRAFT_229330, BDZ90DRAFT_229415, BDZ90DRAFT_230364
Aromatic amino acid family biosynthetic process: BDZ90DRAFT_281539, BDZ90DRAFT_232913, BDZ90DRAFT_250423, BDZ90DRAFT_231082, BDZ90DRAFT_250361, BDZ90DRAFT_258439, BDZ90DRAFT_230632, BDZ90DRAFT_269242, BDZ90DRAFT_229330, BDZ90DRAFT_230364
Tryptophan biosynthetic process: BDZ90DRAFT_250423, BDZ90DRAFT_250361, BDZ90DRAFT_258439, BDZ90DRAFT_269242, BDZ90DRAFT_229330
Histidine metabolic process, and Aromatic amino acid lyase: BDZ90DRAFT_233831, BDZ90DRAFT_276289, BDZ90DRAFT_234108, BDZ90DRAFT_231897, BDZ90DRAFT_245761, BDZ90DRAFT_231814, BDZ90DRAFT_231086, BDZ90DRAFT_258509, BDZ90DRAFT_215549, BDZ90DRAFT_229415
Histidine metabolic process: BDZ90DRAFT_234108, BDZ90DRAFT_245761, BDZ90DRAFT_231814, BDZ90DRAFT_231086, BDZ90DRAFT_258509
